# O-Antigen nucleotide sugar biosynthesis - Acinetobacter baylyi
KEGG pathway aci00541
Organism: Acinetobacter baylyi (Prokaryotes > Bacteria > other Gammaproteobacteria > Acinetobacter)
Projected from a reference pathway through KEGG orthologs, so not all of it need apply to this organism.
Class: Metabolism > Glycan biosynthesis and metabolism

## CMP-KDO biosynthesis, ribulose-5P => CMP-KDO (module M00063, complete in this genome)
1) D-Ribulose 5-phosphate <=> D-Arabinose 5-phosphate. D-Arabinose 5-phosphate <=> D-Ribulose 5-phosphate (R01530, EC 5.3.1.13). Catalysed by arabinose-5-phosphate isomerase: kdsD (ACIAD1482).
2) D-Arabinose 5-phosphate => 3-Deoxy-D-manno-octulosonate 8-phosphate. 3-Deoxy-D-manno-octulosonate 8-phosphate + Orthophosphate <=> Phosphoenolpyruvate + D-Arabinose 5-phosphate + H2O (R03254, EC 2.5.1.55). Catalysed by 2-dehydro-3-deoxyphosphooctonate aldolase (KDO 8-P synthase): kdsA (ACIAD2002).
3) 3-Deoxy-D-manno-octulosonate 8-phosphate => 3-Deoxy-D-manno-octulosonate. 3-Deoxy-D-manno-octulosonate 8-phosphate + H2O <=> 3-Deoxy-D-manno-octulosonate + Orthophosphate (R03350, EC 3.1.3.45). Catalysed by 3-deoxy-D-manno-octulosonate 8-phosphate phosphatase (KDO 8-P phosphatase): kdsC (ACIAD1483).
4) 3-Deoxy-D-manno-octulosonate => CMP-3-deoxy-D-manno-octulosonate. CTP + 3-Deoxy-D-manno-octulosonate <=> Diphosphate + CMP-3-deoxy-D-manno-octulosonate (R03351, EC 2.7.7.38). Catalysed by 3-deoxy-manno-octulosonate cytidylyltransferase (CMP-KDO synthetase): kdsB (ACIAD2362).

## dTDP-L-Rha biosynthesis, Glc-1P => dTDP-L-Rha (module M00793, complete in this genome)
1) D-Glucose 1-phosphate => dTDP-glucose. dTTP + D-Glucose 1-phosphate <=> Diphosphate + dTDP-glucose (R02328, EC 2.7.7.24). Catalysed by glucose-1-phosphate thymidylyltransferase: rmlA (ACIAD0079).
2) dTDP-glucose => dTDP-4-oxo-6-deoxy-D-glucose. dTDP-glucose <=> dTDP-4-oxo-6-deoxy-D-glucose + H2O (R06513, EC 4.2.1.46). Catalysed by dTDP-glucose 4,6-dehydratase: rmlB (ACIAD0076).
3) dTDP-4-oxo-6-deoxy-D-glucose <=> dTDP-4-dehydro-beta-L-rhamnose (R06514, EC 5.1.3.13). Catalysed by dTDP-4-dehydrorhamnose 3,5-epimerase: rmlC (ACIAD0080).
4) dTDP-4-dehydro-beta-L-rhamnose => dTDP-L-rhamnose. dTDP-L-rhamnose + NADP+ <=> dTDP-4-dehydro-beta-L-rhamnose + NADPH + H+ (R02777, EC 1.1.1.133). Catalysed by dTDP-4-dehydrorhamnose reductase: rmlD (ACIAD0078).

## UDP-GalNAcA biosynthesis, UDP-GlcNAc => UDP-GalNAcA (module M01036, complete in this genome)
1) UDP-N-acetyl-alpha-D-glucosamine => UDP-N-acetyl-2-amino-2-deoxy-D-glucuronate. UDP-N-acetyl-alpha-D-glucosamine + 2 NAD+ + H2O <=> UDP-N-acetyl-2-amino-2-deoxy-D-glucuronate + 2 NADH + 2 H+ (R00421, EC 1.1.1.136). Catalysed by UDP-N-acetyl-D-glucosamine/UDP-N-acetyl-D-galactosamine dehydrogenase: ACIAD0087.
2) UDP-N-acetyl-2-amino-2-deoxy-D-glucuronate <=> UDP-N-acetyl-D-galactosaminuronic acid (R08706, EC 5.1.3.45). Catalysed by UDP-N-acetylglucosamine/UDP-N-acetyl-alpha-D-glucosaminouronate 4-epimerase: ACIAD0088.
3) From the substrate of step 1: UDP-N-acetyl-alpha-D-glucosamine <=> UDP-N-acetyl-D-galactosamine (R00418, EC 5.1.3.7). Catalysed by UDP-N-acetylglucosamine/UDP-N-acetyl-alpha-D-glucosaminouronate 4-epimerase: ACIAD0088.
4) UDP-N-acetyl-D-galactosamine => UDP-N-acetyl-D-galactosaminuronic acid. UDP-N-acetyl-D-galactosamine + 2 NAD+ + H2O <=> UDP-N-acetyl-D-galactosaminuronic acid + 2 NADH + 2 H+ (R06894, EC 1.1.1.-). Catalysed by UDP-N-acetyl-D-glucosamine/UDP-N-acetyl-D-galactosamine dehydrogenase: ACIAD0087.

## Further reactions
* UDP-glucose => UDP-glucuronate. UDP-glucose + H2O + 2 NAD+ <=> UDP-glucuronate + 2 NADH + 2 H+ (R00286, EC 1.1.1.22). Catalysed by UDPglucose 6-dehydrogenase: ugd (ACIAD0072), ACIAD0100.
* UDP-N-acetyl-alpha-D-glucosamine <=> UDP-N-acetyl-D-mannosamine (R00420, EC 5.1.3.14). Catalysed by UDP-N-acetylglucosamine 2-epimerase (non-hydrolysing): wecB (ACIAD1175).
* D-Mannose 1-phosphate <=> GDP-mannose. GTP + D-Mannose 1-phosphate <=> Diphosphate + GDP-mannose (R00885, EC 2.7.7.13). Catalysed by mannose-1-phosphate guanylyltransferase: epsM (ACIAD0086).
* D-Glucose 1-phosphate <=> UDP-glucose. UTP + D-Glucose 1-phosphate <=> Diphosphate + UDP-glucose (R00289, EC 2.7.7.9). Catalysed by UTP--glucose-1-phosphate uridylyltransferase: galU (ACIAD0099).
* N-Acetyl-alpha-D-glucosamine 1-phosphate => UDP-N-acetyl-alpha-D-glucosamine. UTP + N-Acetyl-alpha-D-glucosamine 1-phosphate <=> Diphosphate + UDP-N-acetyl-alpha-D-glucosamine (R00416, EC 2.7.7.23). Catalysed by bifunctional UDP-N-acetylglucosamine pyrophosphorylase / glucosamine-1-phosphate N-acetyltransferase: glmU (ACIAD3575).

## Modules complete in this genome
* CMP-KDO biosynthesis, ribulose-5P => CMP-KDO (M00063)
* dTDP-L-Rha biosynthesis, Glc-1P => dTDP-L-Rha (M00793)
* UDP-GalNAcA biosynthesis, UDP-GlcNAc => UDP-GalNAcA (M01036)
